# Cc02_g24540 targets

Organism: Coffea canephora
Source: PlantRegMap
Method: promoter scan with the factor's binding motif, no further support

Genes with the motif in their promoter (243):
Cc08_g08400, Cc00_g21660, Cc00_g20070, Cc00_g21690, Cc11_g04920, Cc11_g08380, Cc06_g11680, Cc05_g05960, Cc00_g26580, Cc00_g02740, Cc00_g35050, Cc06_g17590, Cc02_g33690, Cc10_g02160, Cc10_g14180, Cc09_g08820, Cc00_g23340, Cc03_g07780, Cc05_g04270, Cc01_g06930, Cc03_g09900, Cc02_g34770, Cc09_g00660, Cc05_g13220, Cc07_g19230,
Cc06_g11590, Cc10_g02980, Cc04_g07600, Cc00_g11500, Cc05_g07260, Cc02_g08250, Cc05_g05320, Cc02_g30250, Cc02_g07800, Cc05_g14250, Cc01_g04320, Cc06_g18700, Cc08_g16010, Cc08_g12610, Cc02_g04970, Cc11_g10860, Cc00_g15190, Cc01_g09120, Cc01_g10080, Cc03_g07910, Cc10_g06090, Cc02_g17470, Cc06_g12470, Cc09_g10770, Cc07_g04260,
Cc06_g17160, Cc07_g04690, Cc03_g01610, Cc08_g14150, Cc08_g04070, Cc11_g16760, Cc10_g08210, Cc06_g16450, Cc06_g10680, Cc06_g14220, Cc06_g21600, Cc00_g09190, Cc00_g20720, Cc10_g06600, Cc04_g11210, Cc02_g32400, Cc03_g08350, Cc06_g18660, Cc02_g02700, Cc02_g17680, Cc05_g06510, Cc02_g05740, Cc07_g09910, Cc03_g06680, Cc02_g17350,
Cc07_g17410, Cc01_g19800, Cc07_g11150, Cc05_g13250, Cc01_g05760, Cc04_g08920, Cc02_g26060, Cc02_g20480, Cc02_g05730, Cc11_g02870, Cc11_g11570, Cc02_g15410, Cc07_g05080, Cc03_g13900, Cc00_g17940, Cc11_g00770, Cc05_g07280, Cc02_g11870, Cc01_g12170, Cc11_g02280, Cc01_g21950, Cc00_g02950, Cc08_g13500, Cc02_g13000, Cc00_g26070,
Cc06_g07370, Cc08_g11450, Cc00_g23270, Cc05_g02740, Cc08_g07380, Cc04_g15010, Cc05_g06700, Cc08_g06900, Cc04_g10560, Cc04_g14820, Cc10_g11180, Cc02_g16350, Cc08_g10150, Cc07_g14960, Cc06_g21280, Cc00_g19500, Cc02_g38580, Cc04_g15660, Cc02_g01640, Cc03_g05190, Cc03_g03500, Cc06_g15080, Cc09_g09550, Cc05_g04070, Cc02_g38170,
Cc01_g20640, Cc02_g14950, Cc10_g04400, Cc10_g16500, Cc04_g05680, Cc07_g11310, Cc06_g14290, Cc03_g00730, Cc06_g19150, Cc01_g21250, Cc06_g07500, Cc01_g12860, Cc10_g12690, Cc04_g12490, Cc03_g01290, Cc07_g05650, Cc07_g11200, Cc10_g15220, Cc10_g11050, Cc07_g07020, Cc01_g17700, Cc01_g13340, Cc11_g00190, Cc11_g16500, Cc00_g19920,
Cc04_g06640, Cc00_g07970, Cc08_g06270, Cc06_g00260, Cc02_g27330, Cc08_g06280, Cc06_g13900, Cc09_g07750, Cc06_g15360, Cc06_g10290, Cc11_g03200, Cc00_g30010, Cc04_g04670, Cc08_g05140, Cc06_g16670, Cc00_g02700, Cc01_g00880, Cc04_g15140, Cc04_g09180, Cc00_g03160, Cc00_g05810, Cc11_g10740, Cc04_g03760, Cc03_g06670, Cc09_g05280,
Cc02_g09110, Cc07_g03650, Cc05_g03450, Cc02_g08480, Cc07_g06170, Cc01_g07170, Cc01_g14780, Cc05_g10580, Cc03_g04450, Cc02_g32350, Cc07_g13840, Cc00_g28450, Cc08_g14770, Cc00_g11110, Cc02_g10950, Cc04_g04230, Cc02_g05950, Cc07_g08440, Cc03_g09100, Cc08_g00660, Cc00_g20880, Cc00_g27380, Cc03_g03440, Cc10_g15470, Cc11_g10200,
Cc03_g05790, Cc02_g38590, Cc03_g07730, Cc11_g06910, Cc09_g04710, Cc00_g15780, Cc05_g04250, Cc02_g32940, Cc00_g27080, Cc01_g20080, Cc04_g16700, Cc02_g12920, Cc10_g14440, Cc05_g14330, Cc07_g05980, Cc02_g27530, Cc05_g04950, Cc00_g27540, Cc07_g17330, Cc11_g01190, Cc09_g01850, Cc05_g05950, Cc11_g10750, Cc10_g15030, Cc07_g03570,
Cc00_g31850, Cc04_g06580, Cc03_g14460, Cc03_g08400, Cc03_g02390, Cc08_g11380, Cc11_g11660, Cc10_g02150, Cc02_g31120, Cc02_g00360, Cc10_g05340, Cc01_g14610, Cc08_g04880, Cc01_g21120, Cc08_g10160, Cc02_g27000, Cc01_g00520, Cc00_g04770
